A KEGG organism pathway
Organism: Saccharomycodes ludwigii (Eukaryotes > Fungi > Ascomycetes > Saccharomycetes)
The steps and any description are KEGG's general ones. This genome's genes are matched to them by orthology.

Reactions
  Dolichyl phosphate D-mannose + [Protein]-L-serine => (Man)1 (Ser/Thr)1. Dolichyl phosphate D-mannose + [Protein]-L-serine <=> Dolichyl phosphate + G13027 (R07620, EC 2.4.1.109). Catalysed by dolichyl-phosphate-mannose-protein mannosyltransferase: SCDLUD_000478, SCDLUD_002670, SCDLUD_004391, SCDLUD_004684.

Compounds on the reference map, across all species
CTP; CDP-ribitol; D-Ribitol 5-phosphate; [Protein]-L-serine; Dolichyl phosphate D-mannose; (GlcNAc)1 (Man)1 (Ser/Thr)1; (Man)1 (Ser/Thr)1; (GlcNAc)2 (Man)1 (Ser/Thr)1; (Gal)1 (GlcA)1 (GlcNAc)1 (Man)1 (Ser/Thr)1; (Gal)2 (GlcA)1 (GlcNAc)2 (Man)1 (Ser/Thr)1; O-Mannose core M1; (Gal)1 (GlcNAc)1 (Man)1 (Neu5Ac)1 (Ser/Thr)1; O-Mannose core M2; (GlcNAc)1 (Man)1 (Ser/Thr)1; (Gal)1 (GlcA)1 (GlcNAc)1 (Man)1 (S)1 (Ser/Thr)1; (Gal)2 (GlcA)1 (GlcNAc)2 (Man)1 (S)1 (Ser/Thr)1; (Gal)2 (GlcNAc)2 (Man)1 (Neu5Ac)2 (Ser/Thr)1; O-mannose core M3; Phospho-core M3; (GalNAc)1 (GlcNAc)1 (Man)1 (Rib-ol)1 (P)2 (Ser/Thr)1; (GalNAc)1 (GlcNAc)1 (Man)1 (Rib-ol)2 (P)3 (Ser/Thr)1; (GalNAc)1 (GlcNAc)1 (Man)1 (Rib-ol)2 (Xyl)1 (P)3 (Ser/Thr)1; (GalNAc)1 (GlcA)1 (GlcNAc)1 (Man)1 (Rib-ol)2 (Xyl)1 (P)3 (Ser/Thr)1; (GalNAc)1 (GlcA)1 (GlcNAc)1 (Man)1 (Rib-ol)2 (Xyl)2 (P)3 (Ser/Thr)1; (GalNAc)1 (GlcA)2 (GlcNAc)1 (Man)1 (Rib-ol)2 (Xyl)2 (P)3 (Ser/Thr)1; (GalNAc)1 (GlcA)2 (GlcNAc)1 (Man)1 (Rib-ol)2 (Xyl)2 (*)1 (P)3 (Ser/Thr)1; (Gal)1 (GlcNAc)1 (LFuc)1 (Man)1 (Ser/Thr)1

This pathway is Mannose type O-glycan biosynthesis - Saccharomycodes ludwigii.
KEGG pathway slud00515
Class: Metabolism > Glycan biosynthesis and metabolism

Biosynthesis of mammalian O-mannosyl glycans is initiated by the transfer of mannose from mannose-P-Dol to serine or threonine residue, followed by extensions with N-acetylglucosamine (GlcNAc) and galactose (Gal) to generate core M1, M2 and M3 glycans. Core M1 and M2 glycans can then be further attached by fucose residues, sialic acid terminals and sulfatded glucuroinc acid terminals. Core M3 glycan is involved in the synthesis of alpha-dystroglycan, a heavily glycosylated protein found in muscle and brain tissues. Core M3 glycan contains a tandem repeat of ribitol 5-phosphate (Rbo5P) and -alpha3-GlcA-beta3-Xyl- repeating structures. Defects of genes encoding core glycans and modified core M3 glycans are associated with various congenital diseases, such as muscular dystrophies caused by reduced O-mannosylation of alpha-dystroglycan in skeletal muscles.

Related pathways
  N-Glycan biosynthesis
